RNA biosynthesis > transcriptional regulation > transcriptional repression > transcriptional co-repressor (TPL/TPR)
Ceratophyllum demersum, MapMan bin assignment (PLAZA 5.0)

Identifier: 15.5.51.1
Parent bin: RNA biosynthesis > transcriptional regulation > transcriptional repression

Genes assigned to this bin (6):
- CDE02G0319
- CDE02G1927
- CDE11G0071
- CDE05G3469
- CDE11G0037
- CDE05G3300
